Vitamins and Cofactor Biosynthesis in Paraburkholderia rhizoxinica HKI 454
Subsystem of EMBL GEMs Paraburkholderia rhizoxinica HKI 454, a genome-scale metabolic model of Paraburkholderia rhizoxinica HKI 454. It holds 3 reactions and 3 genes.
The model file names no subsystems; reactions are grouped by the subsystem or pathway that their identifiers have in BiGG, VMH, KEGG or MetaCyc, so a group may be only a fragment of its pathway.

1. Acyl Carrier Protein Synthase (ACPS), EC 3.6.1.-
   Coenzyme A + H2O -> 2 H+ + Pantetheine 4'-phosphate + Adenosine 3',5'-bisphosphate  (cytosol)
   Genes: WP_013434493.1

2. 2C-methyl-D-erythritol 2,4 cyclodiphosphate dehydratase (MECDPDH4)
   2-C-methyl-D-erythritol 2,4-cyclodiphosphate + H+ + Ferredoxin (reduced form 4:2) -> 1-hydroxy-2-methyl-2-(E)-butenyl 4-diphosphate + H2O + Ferredoxin (oxidized form 4:2)  (cytosol)
   Genes: WP_013435100.1

3. Phosphopantothenate-cysteine ligase (PPNCL), EC 6.3.2.5
   D-4'-Phosphopantothenate + CTP + L-Cysteine -> N-((R)-4-Phosphopantothenoyl)-L-cysteine + CDP + H+ + Phosphate  (cytosol)
   Genes: WP_041753078.1